# Valine, leucine and isoleucine biosynthesis - Microbacterium paludicola
KEGG pathway mpal00290
Organism: Microbacterium paludicola (Prokaryotes > Bacteria > Actinomycetota > Microbacterium)
Derived from the reference map by orthology, which does not show that the pathway is active here.
Class: Metabolism > Amino acid metabolism

Valine/isoleucine biosynthesis, pyruvate => valine / 2-oxobutanoate => isoleucine (module M00019, complete in this genome):
1) Pyruvate => (S)-2-Acetolactate. (S)-2-Acetolactate + CO2 <=> 2 Pyruvate (R00226, EC 2.2.1.6). Catalysed by acetolactate synthase I/II/III large subunit: BO218_05605, BO218_03935, BO218_07700; acetolactate synthase I/III small subunit: BO218_03930.
2) (S)-2-Acetolactate <=> 3-Hydroxy-3-methyl-2-oxobutanoic acid (R05071, EC 1.1.1.86). Catalysed by ketol-acid reductoisomerase: BO218_03925.
3) 3-Hydroxy-3-methyl-2-oxobutanoic acid <=> (R)-2,3-Dihydroxy-3-methylbutanoate. (R)-2,3-Dihydroxy-3-methylbutanoate + NADP+ <=> 3-Hydroxy-3-methyl-2-oxobutanoic acid + NADPH + H+ (R04440, EC 1.1.1.86). Catalysed by ketol-acid reductoisomerase: BO218_03925.
* Alternative to steps 2-3: (S)-2-Acetolactate => (R)-2,3-Dihydroxy-3-methylbutanoate. (R)-2,3-Dihydroxy-3-methylbutanoate + NADP+ <=> (S)-2-Acetolactate + NADPH + H+ (R04439, EC 1.1.1.86). Catalysed by ketol-acid reductoisomerase: BO218_03925.
4) (R)-2,3-Dihydroxy-3-methylbutanoate => 3-Methyl-2-oxobutanoic acid. (R)-2,3-Dihydroxy-3-methylbutanoate <=> 3-Methyl-2-oxobutanoic acid + H2O (R04441, EC 4.2.1.9). Catalysed by dihydroxy-acid dehydratase: BO218_03940.
5) 3-Methyl-2-oxobutanoic acid => L-Valine. L-Valine + 2-Oxoglutarate <=> 3-Methyl-2-oxobutanoic acid + L-Glutamate (R01214, EC 2.6.1.42). Catalysed by branched-chain amino acid aminotransferase: BO218_03885.
6) New starting compound: 2-Oxobutanoate => (S)-2-Aceto-2-hydroxybutanoate. Pyruvate + 2-Oxobutanoate <=> (S)-2-Aceto-2-hydroxybutanoate + CO2 (R08648, EC 2.2.1.6). Catalysed by acetolactate synthase I/II/III large subunit: BO218_05605, BO218_03935, BO218_07700; acetolactate synthase I/III small subunit: BO218_03930.
7) (S)-2-Aceto-2-hydroxybutanoate <=> (R)-3-Hydroxy-3-methyl-2-oxopentanoate (R05069, EC 1.1.1.86). Catalysed by ketol-acid reductoisomerase: BO218_03925.
8) (R)-3-Hydroxy-3-methyl-2-oxopentanoate <=> (R)-2,3-Dihydroxy-3-methylpentanoate. (R)-2,3-Dihydroxy-3-methylpentanoate + NADP+ <=> (R)-3-Hydroxy-3-methyl-2-oxopentanoate + NADPH + H+ (R05068, EC 1.1.1.86). Catalysed by ketol-acid reductoisomerase: BO218_03925.
9) (R)-2,3-Dihydroxy-3-methylpentanoate => (S)-3-Methyl-2-oxopentanoic acid. (R)-2,3-Dihydroxy-3-methylpentanoate <=> (S)-3-Methyl-2-oxopentanoic acid + H2O (R05070, EC 4.2.1.9). Catalysed by dihydroxy-acid dehydratase: BO218_03940.
10) (S)-3-Methyl-2-oxopentanoic acid => L-Isoleucine. L-Isoleucine + 2-Oxoglutarate <=> (S)-3-Methyl-2-oxopentanoic acid + L-Glutamate (R02199, EC 2.6.1.42). Catalysed by branched-chain amino acid aminotransferase: BO218_03885.

Leucine biosynthesis, 2-oxoisovalerate => 2-oxoisocaproate (module M00432, complete in this genome):
1) 3-Methyl-2-oxobutanoic acid + Acetyl-CoA => alpha-Isopropylmalate. alpha-Isopropylmalate + CoA <=> Acetyl-CoA + 3-Methyl-2-oxobutanoic acid + H2O (R01213, EC 2.3.3.13). Catalysed by 2-isopropylmalate synthase: BO218_00970, BO218_02835.
2) alpha-Isopropylmalate <=> (2R,3S)-3-Isopropylmalate. alpha-Isopropylmalate <=> 2-Isopropylmaleate + H2O (R03968, EC 4.2.1.33). Catalysed by 3-isopropylmalate/(R)-2-methylmalate dehydratase large subunit: BO218_03770; 3-isopropylmalate/(R)-2-methylmalate dehydratase small subunit: BO218_03765. Then: (2R,3S)-3-Isopropylmalate <=> 2-Isopropylmaleate + H2O (R04001, EC 4.2.1.33). Catalysed by 3-isopropylmalate/(R)-2-methylmalate dehydratase large subunit: BO218_03770; 3-isopropylmalate/(R)-2-methylmalate dehydratase small subunit: BO218_03765.
3) (2R,3S)-3-Isopropylmalate => 4-Methyl-2-oxopentanoate. (2R,3S)-3-Isopropylmalate + NAD+ <=> (2S)-2-Isopropyl-3-oxosuccinate + NADH + H+ (R04426, EC 1.1.1.85). Catalysed by 3-isopropylmalate dehydrogenase: BO218_03890. Then: 4-Methyl-2-oxopentanoate + CO2 <=> (2S)-2-Isopropyl-3-oxosuccinate (R01652). Non-enzymatic.

Isoleucine biosynthesis, pyruvate => 2-oxobutanoate (module M00535, partly present):
1) Pyruvate => (R)-2-Methylmalate. Reaction R07399. No gene is listed for this step.
2) (R)-2-Methylmalate => 2-Methylmaleate. (R)-2-Methylmalate <=> 2-Methylmaleate + H2O (R03896, EC 4.2.1.35). Catalysed by 3-isopropylmalate/(R)-2-methylmalate dehydratase large subunit: BO218_03770; 3-isopropylmalate/(R)-2-methylmalate dehydratase small subunit: BO218_03765.
3) 2-Methylmaleate => D-erythro-3-Methylmalate. 2-Methylmaleate + H2O <=> D-erythro-3-Methylmalate (R03898, EC 4.2.1.35). Catalysed by 3-isopropylmalate/(R)-2-methylmalate dehydratase large subunit: BO218_03770; 3-isopropylmalate/(R)-2-methylmalate dehydratase small subunit: BO218_03765.
4) D-erythro-3-Methylmalate => 2-Oxobutanoate. 2-Oxobutanoate + CO2 + NADH + H+ <=> D-erythro-3-Methylmalate + NAD+ (R00994, EC 1.1.1.85). Catalysed by 3-isopropylmalate dehydrogenase: BO218_03890.

Further reactions:
* L-Threonine => 2-Oxobutanoate. L-Threonine <=> 2-Oxobutanoate + Ammonia (R00996, EC 4.3.1.19). Catalysed by threonine dehydratase: BO218_01980.
* 3-Methyl-2-oxobutanoic acid <=> L-Valine. L-Valine + Pyruvate <=> 3-Methyl-2-oxobutanoic acid + L-Alanine (R01215, EC 2.6.1.66). Catalysed by alanine-synthesizing transaminase: BO218_15190.
* 3-Methyl-2-oxobutanoic acid => L-Valine. L-Valine + H2O + NAD+ <=> 3-Methyl-2-oxobutanoic acid + Ammonia + NADH + H+ (R01434, EC 1.4.1.9). Catalysed by leucine dehydrogenase: BO218_01325.
* (S)-3-Methyl-2-oxopentanoic acid => L-Isoleucine. L-Isoleucine + NAD+ + H2O <=> (S)-3-Methyl-2-oxopentanoic acid + Ammonia + NADH + H+ (R02196, EC 1.4.1.9). Catalysed by leucine dehydrogenase: BO218_01325.
* L-Leucine <=> 4-Methyl-2-oxopentanoate. L-Leucine + H2O + NAD+ <=> 4-Methyl-2-oxopentanoate + Ammonia + NADH + H+ (R01088, EC 1.4.1.9). Catalysed by leucine dehydrogenase: BO218_01325.
* L-Leucine <=> 4-Methyl-2-oxopentanoate. L-Leucine + 2-Oxoglutarate <=> 4-Methyl-2-oxopentanoate + L-Glutamate (R01090, EC 2.6.1.42). Catalysed by branched-chain amino acid aminotransferase: BO218_03885.

Modules complete in this genome:
* Valine/isoleucine biosynthesis, pyruvate => valine / 2-oxobutanoate => isoleucine (M00019)
* Isoleucine biosynthesis, threonine => 2-oxobutanoate => isoleucine (M00570)
* Leucine biosynthesis, 2-oxoisovalerate => 2-oxoisocaproate (M00432)
